EMBL GEMs Thermoactinomyces daqus H 18: Vitamins and Cofactor Biosynthesis
Organism: Thermoactinomyces daqus H 18
5 reactions and 5 genes.
The model file names no subsystems; reactions are grouped by the subsystem or pathway that their identifiers have in BiGG, VMH, KEGG or MetaCyc, so a group may be only a fragment of its pathway.

1. Futalosine synthase
   Chorismate + H+ + IMP + Phosphoenolpyruvate -> CO2 + 2 Phosphate + Pyruvate + Futalosine  (cytosol)

2. Futalosine hydrolase, EC 3.2.2.26
   H2O + Futalosine -> Hypoxanthine + De-hypoxanthine futalosine  (cytosol)
   Genes: WP_052153881.1

3. Dehypoxanthinylfutalosine cyclase
   2 S-Adenosyl-L-methionine + 2 Flavodoxin reduced + De-hypoxanthine futalosine -> 2 5'-Deoxyadenosine + 2 Flavodoxin semi oxidized + 2 L-Methionine + Cyclic de-hypoxanthine futalosine  (cytosol)
   Genes: WP_033099467.1 or WP_033101132.1

4. 1,4-dihydroxy-6-naphthoate synthase
   Cyclic de-hypoxanthine futalosine -> 1,4-Dihydroxy-2-naphthoate + D-Glyceraldehyde  (cytosol)
   Genes: WP_033099329.1

5. Phosphopantothenate-cysteine ligase, EC 6.3.2.5
   D-4'-Phosphopantothenate + CTP + L-Cysteine -> N-((R)-4-Phosphopantothenoyl)-L-cysteine + CDP + H+ + Phosphate  (cytosol)
   Genes: WP_033100285.1